Riboflavin biosynthesis in Francisella tularensis subsp. novicida U112

Class: Cofactor biosynthesis. Proteins placed by automatic annotation (unreviewed entries).

Sub-pathway: 2-hydroxy-3-oxobutyl phosphate from D-ribulose 5-phosphate
Step 1 of 1: 3,4-dihydroxy-2-butanone-4-phosphate synthase (EC 4.1.99.12); GTP cyclohydrolase II (EC 3.5.4.25). Genes: ribAB (FTN_0112, A0Q458)
  D-ribulose 5-phosphate = (2S)-2-hydroxy-3-oxobutyl phosphate + formate + H(+) [RHEA:18457]
  GTP + 4 H2O = 2,5-diamino-6-hydroxy-4-(5-phosphoribosylamino)-pyrimidine + formate + 2 phosphate + 3 H(+) [RHEA:23704]

Sub-pathway: 5-amino-6-(D-ribitylamino)uracil from GTP
Step 2 of 4: diaminohydroxyphosphoribosylaminopyrimidine deaminase (EC 3.5.4.26); 5-amino-6-(5-phosphoribosylamino)uracil reductase (EC 1.1.1.193). Genes: ribD (FTN_0114, A0Q460)
  2,5-diamino-6-hydroxy-4-(5-phosphoribosylamino)-pyrimidine + H2O + H(+) = 5-amino-6-(5-phospho-D-ribosylamino)uracil + NH4(+) [RHEA:21868]
  5-amino-6-(5-phospho-D-ribitylamino)uracil + NADP(+) = 5-amino-6-(5-phospho-D-ribosylamino)uracil + NADPH + H(+) [RHEA:17845]

Sub-pathway: riboflavin from 2-hydroxy-3-oxobutyl phosphate and 5-amino-6-(D-ribitylamino)uracil
Step 1 of 2: 6,7-dimethyl-8-ribityllumazine synthase (EC 2.5.1.78). Genes: ribH (FTN_0111, A0Q457)
  (2S)-2-hydroxy-3-oxobutyl phosphate + 5-amino-6-(D-ribitylamino)uracil = 6,7-dimethyl-8-(1-D-ribityl)lumazine + phosphate + 2 H2O + H(+) [RHEA:26152]
